Organism: Trochodendron aralioides
Source: MapMan bin assignment (PLAZA 5.0)

Translocator (2):
TAR624G1273, TAR622G1300

MapMan bin: Carbohydrate metabolism > sucrose metabolism > triose-phosphate translocation
Identifier: 3.1.1
Parent bin: Carbohydrate metabolism > sucrose metabolism
Child terms with annotated genes: Carbohydrate metabolism > sucrose metabolism > triose-phosphate translocation > triose phosphate:phosphate translocator (2)
